Organism: Terracoccus luteus. Proteins placed by automatic annotation (unreviewed entries).

Member: acyl phosphate:glycerol-3-phosphate acyltransferase (EC 2.3.1.275). Genes: plsY (DFJ68_0508, A0A495XW96)
  an acyl phosphate + sn-glycerol 3-phosphate = a 1-acyl-sn-glycero-3-phosphate + phosphate [RHEA:34075]
Other members. Genes: DFJ68_1391 (A0A495XUR6), DFJ68_1052 (A0A495Y0Y9)

Pathway: phospholipid metabolism (lipid metabolism) in Terracoccus luteus.
